Flagellar assembly - Arcobacter ellisii
KEGG pathway aell02040
Organism: Arcobacter ellisii (Prokaryotes > Bacteria > Campylobacterota > Arcobacter)
Genes are placed on KEGG's reference pathway by orthology. The organism may not use every step.
Class: Cellular Processes > Cell motility

Genes:
- fliE (AELL_2358): flagellar proximal rod protein FliE [K02408]
- fliF (AELL_2377): flagellar inner membrane MS-ring protein FliF [K02409]
- fliG (AELL_2376): flagellar motor switch C-ring protein FliG [K02410]
- fliH (AELL_2375): flagellar export apparatus, cytoplasmic ATPase complex, FliH component [K02411]
- fliI (AELL_2352): flagellar export apparatus, cytoplasmic ATPase complex, FliI component [K02412; EC 7.4.2.8]
- fliL (AELL_0354): flagellar motor-associated protein FliL [K02415]
- fliM (AELL_0348): flagellar motor switch C-ring protein FliM [K02416]
- fliY (AELL_2367): flagellar motor switch C-ring protein FliY [K02417]
- fliN (AELL_2374): flagellar motor switch C-ring protein FliN [K02417]
- fliP (AELL_1136): flagellar export apparatus, transmembrane gate complex, FliP component [K02419]
- fliQ (AELL_0351): flagellar export apparatus, transmembrane gate complex, FliQ component [K02420]
- fliR (AELL_2355): flagellar export apparatus, transmembrane gate complex, FliR component [K02421]
- flhA (AELL_2350): flagellar export apparatus, transmembrane gate complex, FlhA component [K02400]
- flhB (AELL_2354): flagellar export apparatus, transmembrane gate complex, FlhB component [K02401]
- flgB (AELL_2378): flagellar proximal rod protein FlgB [K02387]
- flgC (AELL_2357): flagellar proximal rod protein FlgC [K02388]
- AELL_1413: flagellar hook assembly protein FlgD [K02389]
- flgD (AELL_2373): flagellar hook assembly protein [K02389]
- AELL_1414: flagellar hook protein, epsilonproteobacterial variant [K02390]
- flgE2 (AELL_2371): flagellar hook protein, epsilonproteobacterial variant [K02390]
- flgE (AELL_2372): flagellar hook protein [K02390]
- flgG (AELL_2379): flagellar distal rod protein FlgG [K02391]
- flgF (AELL_2382): flagellar distal rod protein FlgF [K02392]
- flgH (AELL_0356): flagellar outer membrane L-ring protein FlgH [K02393]
- flgI (AELL_0349): flagellar peptidoglycan-localized P-ring protein FlgI [K02394]
- AELL_2364: putative flagellar rod assembly protein FlgJ [K02395]
- flgK (AELL_0357): proximal flagellar hook-filament junction protein [K02396]
- AELL_1417: proximal flagellar hook-filament junction protein FlgK [K02396]
- AELL_1415: distal flagellar hook-filament junction protein FlgL [K02397]
- flgL (AELL_2351): distal flagellar hook-filament junction protein [K02397]
- AELL_1693: putative flagellar protein [K02406]
- fla (AELL_2671): flagellin [K02406]
- fliD (AELL_0358): flagellar filament cap protein [K02407]
- AELL_1418: flagellar filament cap protein FliD [K02407]
- fliS (AELL_0359): flagellar chaperone FliS [K02422]
- motA (AELL_1173): flagellar motor stator protein [K02556]
- motAII (AELL_2366): flagellar motor stator protein [K02556]
- motB (AELL_1174): flagellar motor stator protein [K02557]
- motBII (AELL_2365): flagellar motor stator protein [K02557]
- rpoD (AELL_1734): RNA polymerase sigma70 factor [K03086]
- rpoN (AELL_0029): RNA polymerase sigma54 factor [K03092]
